One subsystem of Gut microbiome atlas model msp_0595, a genome-scale metabolic model of Cryptobacterium sp. CAG:338 (metagenomic species pangenome msp_0595): 3 reactions.
The model file names no subsystems; reactions are grouped by the subsystem or pathway that their identifiers have in BiGG, VMH, KEGG or MetaCyc, so a group may be only a fragment of its pathway.

- H2O + NAD + 4-Trimethylammoniobutanal -> NADH + 2 H+ + gamma-butyrobetaine in the cytosol. 4-Trimethylammoniobutanal:NAD+ 1-oxidoreductase (EC 1.2.1.3, 1.2.1.47), no gene assigned.
- Glycine + 4-Trimethylammoniobutanal <-> 3-Hydroxy-N6,N6,N6-trimethyl-L-lysine in the cytosol. 5,10-Methylenetetrahydrofolate:glycine hydroxymethyltransferase (EC 2.1.2.1, 4.1.2.-), no gene assigned.
- D-Lysine + 2-Oxo acid <-> H+ + 2-Oxo-6-aminocaproate + D-Amino acid in the cytosol. D-Lysine:2-oxocarboxylate aminotransferase (EC 2.6.1.21), no gene assigned.

Subsystem: Lysine degradation